Cobalamine/B12 biosynthesis in Candidatus Profftella armatura DC

Genome GCF_000441555.1 (Betaproteobacteria); 2 of 24 orthologous groups present.

- CysG, Uroporphyrinogen-III C-methyltransferase (COG0007; EC 2.1.1.107): SSDC_RS01765 (WP_020915599.1, 232 aa)
- SirB, Sirohydrochlorin ferrochelatase (COG2138; EC 4.99.1.3): SSDC_RS01770 (WP_020915600.1, 130 aa)
Not found in this genome: CobF (COG2243), CobJ (COG1010), CobM (COG2875), CobK (COG2099), CobL (COG2241), CobL (COG2242), CobH (COG2082), CobB (COG1797), CobN (COG1429), CobT2 (COG4547), BtuR (COG2109), PduO (COG2096), CobQ (COG1492), CbiB (COG1270), CobY (COG2266), CobU (COG2087), CobS (COG0368), CbiK (COG4822), CbiG (COG2073), CbiD (COG1903), CobT (COG2038), CbiZ (COG1865)
